A KEGG organism pathway
Organism: Notechis scutatus (mainland tiger snake) (Eukaryotes > Animals > Reptiles > Squamata)
Genes are placed on KEGG's reference pathway by orthology. The organism may not use every step.

Interactions and regulation (reference wiring, genes placed by orthology):
* Key: -> activation, -| inhibition, => induced expression, =| repressed expression, --- binding, -+- dissociation, ..> indirect effect, -/- lost interaction, ... state change.
* Calcium cation --- GUCA1C/GUCA1A/GUCA1B
* RCVRN/113426401 [RCVRN] -| GRK7
* RCVRN/113426401 [RCVRN] --- Calcium cation
* Calcium cation --- CALM1 group (CALM1, CALML6, CALM2, CALML4, 113426328 [CALM], 113430912 [CALM])
* CALM1 group -| CNGA1/CNGB1
* 3',5'-Cyclic GMP --- CNGA1/CNGB1
* RCVRN/113426401 [RCVRN] -+- Calcium cation
* GRK7 -| RHO (phosphorylation)
* RHO -> GNAT2/GNB1
* GNAT2/GNB1 -> PDE6B/OXLD1
* SAG -| RHO
* RGS9 -| GNAT2/GNB1
* Magnesium cation --- GUCA1C/GUCA1A/GUCA1B
* RHO --- 11-cis-Retinal
* Retinal --- RHO
* 3',5'-Cyclic GMP -+- CNGA1/CNGB1

Genes:
* GRK7 (113410109): rhodopsin kinase [K00909; EC 2.7.11.14]
* CALM1 (113419661): calmodulin-1 [K02183]
* CALML6 (113421301): calmodulin-like protein 6 [K02183]
* CALM2 (113422669): calmodulin-2 [K02183]
* CALML4 (113425679): calmodulin-like protein 4 [K02183]
* 113426328: calmodulin-alpha-like [K02183]
* 113430912: calmodulin-like [K02183]
* RHO (113419242): rhodopsin [K04250]
* GNB1 (113421256): guanine nucleotide-binding protein G(I)/G(S)/G(T) subunit beta-1 [K04536]
* GNAT2 (113418950): guanine nucleotide-binding protein G(t) subunit alpha-2 [K04631]
* CNGA1 (113417976): cGMP-gated cation channel alpha-1 [K04948]
* CNGB1 (113427723): cyclic nucleotide-gated cation channel beta-1 [K04952]
* GUCA1C (113409713): guanylate cyclase activator 1 [K08328]
* GUCA1A (113416967): guanylate cyclase activator 1 [K08328]
* GUCA1B (113417013): guanylate cyclase activator 1 [K08328]
* PDE6B (113415452): rod cGMP-specific 3',5'-cyclic phosphodiesterase subunit beta [K13756; EC 3.1.4.35]
* OXLD1 (113417397): retinal rod rhodopsin-sensitive cGMP 3',5'-cyclic phosphodiesterase subunit gamma [K13759]
* RCVRN (113421786): visinin-like [K13764]
* 113426401: visinin-like [K13764]
* RGS9 (113419428): regulator of G-protein signaling 9 [K13765]
* SAG (113412179): S-arrestin [K19627]

The pathway described above: Phototransduction - Notechis scutatus (mainland tiger snake)
KEGG pathway nss04744
Class: Organismal Systems > Sensory system
